Organism: Anatilimnocola aggregata. Proteins placed by automatic annotation (unreviewed entries).

Sub-pathway: UMP from uracil
Step 1 of 1: uracil phosphoribosyltransferase (EC 2.4.2.9). Genes: upp (ETAA8_59870, A0A517YKV7)
  UMP + diphosphate = 5-phospho-alpha-D-ribose 1-diphosphate + uracil [RHEA:13017]

Pathway: UMP biosynthesis via salvage pathway (pyrimidine metabolism) in Anatilimnocola aggregata.
